Organism: Candidatus Micrarchaeum acidiphilum ARMAN-2. Proteins placed by automatic annotation (unreviewed entries).

Other members. Genes: UNLARM2_0385 (C7DH39)

Pathway: isopentenyl diphosphate biosynthesis via mevalonate pathway (isoprenoid biosynthesis) in Candidatus Micrarchaeum acidiphilum ARMAN-2.
